# Aminobenzoate degradation - Microbacterium caowuchunii
KEGG pathway mcaw00627
Organism: Microbacterium caowuchunii (Prokaryotes > Bacteria > Actinomycetota > Microbacterium)
Derived from the reference map by orthology, which does not show that the pathway is active here.
Class: Metabolism > Xenobiotics biodegradation and metabolism

Reactions:
  Benzoyl phosphate => Benzoate. Benzoyl phosphate + H2O <=> Benzoate + Orthophosphate (R01421, EC 3.6.1.7). Catalysed by acylphosphatase: F6J84_03345.
  Vanillate => 3,4-Dihydroxybenzoate. Vanillate + Tetrahydrofolate <=> 3,4-Dihydroxybenzoate + 5-Methyltetrahydrofolate (R10136, EC 2.1.1.341). Catalysed by vanillate/3-O-methylgallate O-demethylase: F6J84_14240, F6J84_14285, F6J84_14310, F6J84_14320.
  4-Hydroxybenzaldehyde => 4-Hydroxybenzoate. 4-Hydroxybenzaldehyde + NAD+ + H2O <=> 4-Hydroxybenzoate + NADH + H+ (R01293, EC 1.2.1.28). Catalysed by benzaldehyde dehydrogenase (NAD): F6J84_02560.
  Links Ferulate and Feruloyl-CoA. Ferulate + CoA + ATP <=> Feruloyl-CoA + Products of ATP breakdown (R05744, EC 6.2.1.34). Catalysed by trans-feruloyl-CoA synthase: menE (F6J84_14135).
  Benzaldehyde => Benzoate. Benzaldehyde + NAD+ + H2O <=> Benzoate + NADH + H+ (R01419, EC 1.2.1.28). Catalysed by benzaldehyde dehydrogenase (NAD): F6J84_02560.
  Phenol => Catechol. Phenol + Oxygen + NADPH + H+ <=> Catechol + NADP+ + H2O (R00815, EC 1.14.13.7). Catalysed by phenol 2-monooxygenase (NADPH): F6J84_11770, F6J84_14345.
  Crotonoyl-CoA => (S)-3-Hydroxybutanoyl-CoA. (S)-3-Hydroxybutanoyl-CoA <=> Crotonoyl-CoA + H2O (R03026, EC 4.2.1.17). Catalysed by enoyl-CoA hydratase: F6J84_13530.
  Benzamide => Benzoate. Benzamide + H2O <=> Benzoate + Ammonia (R05590, EC 3.5.1.4). Catalysed by amidase: F6J84_00395, F6J84_10710.
  3-O-Methylgallate => Gallate. 3-O-Methylgallate + Tetrahydrofolate <=> Gallate + 5-Methyltetrahydrofolate (R09271, EC 2.1.1.341). Catalysed by vanillate/3-O-methylgallate O-demethylase: F6J84_14240, F6J84_14285, F6J84_14310, F6J84_14320.
